Citrate cycle (TCA cycle) - Emticicia sp. 21SJ11W-3
KEGG pathway emz00020
Organism: Emticicia sp. 21SJ11W-3 (Prokaryotes > Bacteria > Bacteroidota > Emticicia)
Genes are placed on KEGG's reference pathway by orthology. The organism may not use every step.
Class: Metabolism > Carbohydrate metabolism

The citrate cycle (TCA cycle, Krebs cycle) is an important aerobic pathway for the final steps of the oxidation of carbohydrates and fatty acids. The cycle starts with acetyl-CoA, the activated form of acetate, derived from glycolysis and pyruvate oxidation for carbohydrates and from beta oxidation of fatty acids. The two-carbon acetyl group in acetyl-CoA is transferred to the four-carbon compound of oxaloacetate to form the six-carbon compound of citrate. In a series of reactions two carbons in citrate are oxidized to CO2 and the reaction pathway supplies NADH for use in the oxidative phosphorylation and other metabolic processes. The pathway also supplies important precursor metabolites including 2-oxoglutarate. At the end of the cycle the remaining four-carbon part is transformed back to oxaloacetate. According to the genome sequence data, many organisms seem to lack genes for the full cycle, but contain genes for specific segments.

Citrate cycle (TCA cycle, Krebs cycle) (module M00009, complete in this genome):
Step 1: Acetyl-CoA + Oxaloacetate <=> Citrate. Citrate + CoA <=> Acetyl-CoA + H2O + Oxaloacetate (R00351, EC 2.3.3.1). Catalysed by citrate synthase: MB380_04105.
Step 2: Citrate <=> Isocitrate. Citrate <=> cis-Aconitate + H2O (R01325, EC 4.2.1.3). Catalysed by aconitate hydratase A / 2-methylisocitrate dehydratase: MB380_10765. Then: Isocitrate <=> cis-Aconitate + H2O (R01900, EC 4.2.1.3). Catalysed by aconitate hydratase A / 2-methylisocitrate dehydratase: MB380_10765. Alternatively: Citrate <=> Isocitrate (R01324, EC 4.2.1.3). Catalysed by aconitate hydratase A / 2-methylisocitrate dehydratase: MB380_10765.
Step 3: Isocitrate => 2-Oxoglutarate. Isocitrate + NADP+ <=> Oxalosuccinate + NADPH + H+ (R01899, EC 1.1.1.42). Catalysed by isocitrate dehydrogenase: MB380_20310, MB380_21520. Then: Oxalosuccinate <=> 2-Oxoglutarate + CO2 (R00268, EC 1.1.1.42). Catalysed by isocitrate dehydrogenase: MB380_20310, MB380_21520. Alternatively: Isocitrate + NADP+ <=> 2-Oxoglutarate + CO2 + NADPH + H+ (R00267, EC 1.1.1.42). Catalysed by isocitrate dehydrogenase: MB380_20310, MB380_21520.
Step 4: 2-Oxoglutarate + Enzyme N6-(lipoyl)lysine => [Dihydrolipoyllysine-residue succinyltransferase] S-succinyldihydrolipoyllysine. 2-Oxoglutarate + Thiamin diphosphate <=> 3-Carboxy-1-hydroxypropyl-ThPP + CO2 (R00621, EC 1.2.4.2). Catalysed by 2-oxoglutarate dehydrogenase E1 component: MB380_16755. Then: 3-Carboxy-1-hydroxypropyl-ThPP + Enzyme N6-(lipoyl)lysine <=> [Dihydrolipoyllysine-residue succinyltransferase] S-succinyldihydrolipoyllysine + Thiamin diphosphate (R03316, EC 1.2.4.2). Catalysed by 2-oxoglutarate dehydrogenase E1 component: MB380_16755. Alternatively: 2-Oxoglutarate + Enzyme N6-(lipoyl)lysine <=> [Dihydrolipoyllysine-residue succinyltransferase] S-succinyldihydrolipoyllysine + CO2 (R01700, EC 1.2.4.2). Catalysed by 2-oxoglutarate dehydrogenase E1 component: MB380_16755.
Step 5: [Dihydrolipoyllysine-residue succinyltransferase] S-succinyldihydrolipoyllysine <=> Succinyl-CoA + Enzyme N6-(dihydrolipoyl)lysine. Succinyl-CoA + Enzyme N6-(dihydrolipoyl)lysine <=> CoA + [Dihydrolipoyllysine-residue succinyltransferase] S-succinyldihydrolipoyllysine (R02570, EC 2.3.1.61). Catalysed by 2-oxoglutarate dehydrogenase E2 component (dihydrolipoamide succinyltransferase): MB380_10870, odhB (MB380_16750).
Step 6: Enzyme N6-(dihydrolipoyl)lysine <=> Enzyme N6-(lipoyl)lysine. Enzyme N6-(dihydrolipoyl)lysine + NAD+ <=> Enzyme N6-(lipoyl)lysine + NADH + H+ (R07618, EC 1.8.1.4). Catalysed by dihydrolipoyl dehydrogenase: lpdA (MB380_00575), lpdA (MB380_05195).
Alternative to steps 4-5: 2-Oxoglutarate <=> Succinyl-CoA. 2 Reduced ferredoxin + Succinyl-CoA + CO2 + 2 H+ <=> 2 Oxidized ferredoxin + 2-Oxoglutarate + CoA (R01197, EC 1.2.7.11, 1.2.7.3). Catalysed by 2-oxoglutarate/2-oxoacid ferredoxin oxidoreductase subunit alpha: MB380_17500; 2-oxoglutarate/2-oxoacid ferredoxin oxidoreductase subunit beta: MB380_17505.
Step 7: Succinyl-CoA <=> Succinate. ATP + Succinate + CoA <=> ADP + Orthophosphate + Succinyl-CoA (R00405, EC 6.2.1.5). Catalysed by succinyl-CoA synthetase alpha subunit: sucD (MB380_02070); succinyl-CoA synthetase beta subunit: sucC (MB380_09385).
Step 8: Succinate <=> Fumarate. Quinone + Succinate <=> Hydroquinone + Fumarate (R02164, EC 1.3.5.1). Catalysed by succinate dehydrogenase flavoprotein subunit: MB380_00715; succinate dehydrogenase iron-sulfur subunit: MB380_00710; succinate dehydrogenase cytochrome b subunit: MB380_00720.
Step 9: Fumarate <=> (S)-Malate. (S)-Malate <=> Fumarate + H2O (R01082, EC 4.2.1.2). Catalysed by fumarate hydratase, class II: fumC (MB380_09455).
Step 10: (S)-Malate => Oxaloacetate. (S)-Malate + NAD+ <=> Oxaloacetate + NADH + H+ (R00342, EC 1.1.1.37). Catalysed by malate dehydrogenase: MB380_08045. Alternatively: (S)-Malate + Quinone <=> Oxaloacetate + Hydroquinone (R00361, EC 1.1.5.4). Catalysed by malate dehydrogenase (quinone): MB380_05770.

Pyruvate oxidation, pyruvate => acetyl-CoA (module M00307, complete in this genome):
Step 1: Pyruvate + Thiamin diphosphate => 2-(alpha-Hydroxyethyl)thiamine diphosphate. Pyruvate + Thiamin diphosphate <=> 2-(alpha-Hydroxyethyl)thiamine diphosphate + CO2 (R00014, EC 1.2.4.1). Catalysed by pyruvate dehydrogenase E1 component subunit alpha: pdhA (MB380_00135); pyruvate dehydrogenase E1 component subunit beta: MB380_18910.
Step 2: 2-(alpha-Hydroxyethyl)thiamine diphosphate + Enzyme N6-(lipoyl)lysine <=> [Dihydrolipoyllysine-residue acetyltransferase] S-acetyldihydrolipoyllysine + Thiamin diphosphate (R03270, EC 1.2.4.1). Catalysed by pyruvate dehydrogenase E1 component subunit alpha: pdhA; pyruvate dehydrogenase E1 component subunit beta: MB380_18910.
Step 3: [Dihydrolipoyllysine-residue acetyltransferase] S-acetyldihydrolipoyllysine <=> Acetyl-CoA + Enzyme N6-(dihydrolipoyl)lysine. Acetyl-CoA + Enzyme N6-(dihydrolipoyl)lysine <=> CoA + [Dihydrolipoyllysine-residue acetyltransferase] S-acetyldihydrolipoyllysine (R02569, EC 2.3.1.12). Catalysed by pyruvate dehydrogenase E2 component (dihydrolipoyllysine-residue acetyltransferase): MB380_10290.
Alternative to steps 1-3: Pyruvate => Acetyl-CoA. Pyruvate + CoA + NAD+ <=> Acetyl-CoA + CO2 + NADH + H+ (R00209, EC 1.2.1.104). Catalysed by pyruvate dehydrogenase E1 component subunit alpha: pdhA; pyruvate dehydrogenase E1 component subunit beta: MB380_18910; dihydrolipoyl dehydrogenase: lpdA; pyruvate dehydrogenase E2 component (dihydrolipoyllysine-residue acetyltransferase): MB380_10290. Alternatively: 2 Reduced ferredoxin + Acetyl-CoA + CO2 + 2 H+ <=> 2 Oxidized ferredoxin + Pyruvate + CoA (R01196, EC 1.2.7.11). Catalysed by 2-oxoglutarate/2-oxoacid ferredoxin oxidoreductase subunit alpha: MB380_17500; 2-oxoglutarate/2-oxoacid ferredoxin oxidoreductase subunit beta: MB380_17505.
Step 4: Enzyme N6-(dihydrolipoyl)lysine <=> Enzyme N6-(lipoyl)lysine. Reaction R07618 (lpdA), as in step 6 of module M00009.

Modules complete in this genome:
Citrate cycle, first carbon oxidation, oxaloacetate => 2-oxoglutarate (M00010)
Citrate cycle, second carbon oxidation, 2-oxoglutarate => oxaloacetate (M00011)
Citrate cycle (TCA cycle, Krebs cycle) (M00009)
Pyruvate oxidation, pyruvate => acetyl-CoA (M00307)
